One subsystem of EMBL GEMs Staphylococcus simiae CCM 7213, a genome-scale metabolic model of Staphylococcus simiae CCM 7213: 3 reactions and 5 genes.
The model file names no subsystems; reactions are grouped by the subsystem or pathway that their identifiers have in BiGG, VMH, KEGG or MetaCyc, so a group may be only a fragment of its pathway.

1. Glutamine synthetase, EC 6.3.1.2
   ATP + L-Glutamate + Ammonium -> ADP + L-Glutamine + H+ + Phosphate  (cytosol)
   Genes: WP_002463894.1

2. Glutamate synthase  NADH2, EC 1.4.1.14
   2-Oxoglutarate + L-Glutamine + H+ + NADH -> 2 L-Glutamate + NAD+  (cytosol)
   Genes: (WP_002463300.1 and WP_002464892.1) or (WP_002464891.1 and WP_002464892.1)

3. Glutamate dehydrogenase  NAD, EC 1.4.1.4
   L-Glutamate + H2O + NAD+ -> 2-Oxoglutarate + H+ + NADH + Ammonium  (cytosol)
   Genes: WP_002465332.1

Genes: WP_002463894.1, WP_002465332.1, WP_002463300.1, WP_002464892.1, WP_002464891.1

Subsystem: Glutamate metabolism